Pentose and glucuronate interconversion in Roseburia hominis A2-183

Class: Carbohydrate metabolism. Proteins placed by automatic annotation (unreviewed entries).

Member: glucuronate isomerase (EC 5.3.1.12). Genes: uxaC (RHOM_08225, G2T2Y2)
  D-glucuronate = D-fructuronate [RHEA:13049]
  aldehydo-D-galacturonate = keto-D-tagaturonate [RHEA:27702]
Member: mannonate dehydratase (EC 4.2.1.8). Genes: uxuA (RHOM_01210, G2SZC7), uxuA (RHOM_03765, G2T080)
  D-mannonate = 2-dehydro-3-deoxy-D-gluconate + H2O [RHEA:20097]
